Metabolic network seed_Seed190304_1 of Fusobacterium nucleatum subsp. nucleatum (strain ATCC 25586 / DSM 15643 / BCRC 10681 / CIP 101130 / JCM 8532 / KCTC 2640 / LMG 13131 / VPI 4355): one group of reactions.

- Pyruvate:carbon-dioxide ligase (ADP-forming) (rxn00250): hydrogencarbonate + ATP + pyruvate <=> ADP + H(+) + oxaloacetate + phosphate [cytoplasm]
- Acetyl-CoA:carbon-dioxide ligase (ADP-forming) (rxn06673): acetyl-CoA + Carboxybiotin-carboxyl-carrier protein <=> malonyl-CoA + Holo-[carboxylase] [cytoplasm]. Genes: peg.991 and peg.992
- Acetyl-CoA:carbon-dioxide ligase (ADP-forming) (rxn00533): hydrogencarbonate + acetyl-CoA + ATP <=> malonyl-CoA + ADP + H(+) + phosphate [cytoplasm]. Genes: peg.786
- 3-Methylcrotonoyl-CoA:carbon-dioxide ligase (ADP-forming) (rxn02889): hydrogencarbonate + 3-methylbut-2-enoyl-CoA + ATP <=> ADP + 3-methyl-(2E)-glutaconyl-CoA + H(+) + phosphate [cytoplasm]

Group: Ligases: forming carbon-carbon bonds (EC 6.4)
